Enzyme: Pcsk1
Organism: Mus musculus (translated from human by orthology)
Modification: cleavage
Protein name: Neuroendocrine convertase 1

Substrates and sites (the sources may list a subunit or partner of the modifying enzyme):
1. Pmch: Arg146 [HPRD; PMID 10037747]